S-adenosyl-L-methionine biosynthesis in Rossellomorea aquimaris

Class: Amino-acid biosynthesis. Proteins placed by automatic annotation (unreviewed entries).

Sub-pathway: S-adenosyl-L-methionine from L-methionine
Step 1 of 1: methionine adenosyltransferase (EC 2.5.1.6). Genes: metK (BHE18_20725, A0A1J6VYN5)
  L-methionine + ATP + H2O = S-adenosyl-L-methionine + phosphate + diphosphate [RHEA:21080]
